Alginate biosynthesis in Streptomyces himastatinicus ATCC 53653

Class: Glycan biosynthesis. Proteins placed by automatic annotation (unreviewed entries).

Other members. Genes: SSOG_07491 (D9WKT7)
